Priestia megaterium DSM 17641
=============================

Carbohydrate-active enzymes of this genome, by CAZy family (locus or protein name [GenBank protein]).
Taxonomy ID: 1404
Lineage: cellular organisms; Bacteria; Bacillati; Bacillota; Bacilli; Caryophanales; Bacillaceae; Priestia
Glycoside Hydrolases (GH) in 39 proteins; GlycosylTransferases (GT) in 53 proteins; Polysaccharide Lyases (PL) in 1 proteins; Carbohydrate Esterases (CE) in 14 proteins; Carbohydrate-Binding Modules (CBM) in 27 proteins

GH1
  P5618_017485 (BglA) [XSD11356.1]
  P5618_008190 [XSD14622.1]
  P5618_017560 [XSD11370.1]
GH2
  P5618_011200 [XSD15180.1]
GH4
  P5618_014440 [XSD10770.1]
  P5618_027390 [XSD15847.1]
  P5618_003965 [XSD13813.1]
GH13
  P5618_003365 [XSD13702.1]
  P5618_013065 [XSD15528.1]
  P5618_004960 (TreC) [XSD14003.1]
  P5618_026960 [XSD13127.1]
  P5618_007300 [XSD14457.1]
GH14+CBM20
  P5618_001835 [XSD13454.1]
GH18
  P5618_028160 [XSD15994.1]
GH23
  P5618_003710 [XSD13765.1]
GH25
  P5618_012175 [XSD15357.1]
  P5618_012715 [XSD15459.1]
  P5618_014610 [XSD15660.1]
GH31
  P5618_018975 [XSD11629.1]
  P5618_017875 [XSD11430.1]
GH32
  P5618_007875 [XSD14565.1]
  P5618_008015 [XSD15603.1]
  P5618_020030 [XSD11829.1]
GH32+CBM66+CBM38+GH32+CBM66
  P5618_008055 [XSD14599.1]
GH36
  P5618_002360 [XSD13535.1]
GH42
  P5618_009975 [XSD14945.1]
GH57+GT4
  P5618_023295 [XSD12457.1]
GH68
  P5618_007870 [XSD14564.1]
  P5618_008025 [XSD14593.1]
GH170
  P5618_005240 [XSD14058.1]
  P5618_027380 [XSD15845.1]
  P5618_004595 [XSD13933.1]
GH176
  P5618_020405 [XSD11898.1]
GHnc
  P5618_029375 [XSD16200.1]
GT1
  P5618_016990 [XSD11260.1]
  P5618_007595 [XSD14511.1]
  P5618_016280 [XSD11124.1]
GT2
  P5618_011420 [XSD15221.1]
  P5618_011370 [XSD15212.1]
  P5618_005790 [XSD14166.1]
  P5618_004865 [XSD13984.1]
  P5618_015495 [XSD10972.1]
  P5618_010930 [XSD15128.1]
  P5618_026855 [XSD13107.1]
  P5618_010445 [XSD15037.1]
  P5618_005715 [XSD14151.1]
  P5618_019885 (PgaC) [XSD11800.1]
  P5618_005795 [XSD14167.1]
  P5618_017635 [XSD11385.1]
  P5618_020595 [XSD11936.1]
GT2+GT2
  P5618_020165 [XSD11854.1]
  P5618_020155 [XSD11852.1]
GT4
  P5618_011425 [XSD15630.1]
  P5618_026850 [XSD13106.1]
  P5618_011410 (fragment) [XSD15219.1]
  P5618_005700 [XSD14148.1]
  P5618_005780 [XSD14164.1]
  P5618_007045 (BshA) [XSD14407.1]
  P5618_011415 [XSD15220.1]
  P5618_011360 [XSD15210.1]
  P5618_005720 [XSD14152.1]
  P5618_005785 [XSD14165.1]
  P5618_025025 [XSD12778.1]
  P5618_011435 [XSD15223.1]
  P5618_011365 [XSD15211.1]
  P5618_011445 (fragment) [XSD15225.1]
  P5618_011440 (fragment) [XSD15224.1]
  P5618_005735 [XSD14155.1]
GT5
  P5618_025205 (GlgA) [XSD12812.1]
GT26
  P5618_026385 [XSD13015.1]
GT28
  P5618_015890 [XSD11047.1]
  P5618_025865 [XSD12918.1]
  P5618_008570 [XSD14689.1]
  P5618_015575 [XSD10987.1]
GT35
  P5618_025200 [XSD12811.1]
GT51
  P5618_007120 [XSD14422.1]
  P5618_003060 [XSD13664.1]
  P5618_026715 [XSD13079.1]
  P5618_015595 [XSD10991.1]
GT119
  P5618_017950 [XSD11444.1]
  P5618_029760 (FtsW) [XSD16245.1]
  P5618_006950 [XSD14388.1]
  P5618_020845 [XSD11986.1]
  P5618_022135 (SpovE) [XSD12232.1]
GT122
  P5618_011375 [XSD15213.1]
GTnc
  P5618_005800 [XSD14168.1]
PL9
  P5618_008875 (fragment) [XSD14749.1]
CE4
  P5618_019875 [XSD11798.1]
  P5618_015585 [XSD10989.1]
  P5618_001995 (PdaA) [XSD13485.1]
  P5618_010275 [XSD15004.1]
  P5618_000880 (PdaB) [XSD13307.1]
  P5618_017630 [XSD11384.1]
  P5618_021465 [XSD12104.1]
  P5618_010200 [XSD14989.1]
  P5618_008575 [XSD14690.1]
  P5618_010490 [XSD15046.1]
  P5618_020205 [XSD11862.1]
CE9
  P5618_006000 (NagA) [XSD14205.1]
CE14
  P5618_007040 (Bshb1) [XSD14406.1]
CEnc
  P5618_018785 [XSD11596.1]
CBM41+CBM41+CBM48+GH13
  P5618_010520 (PulA) [XSD15052.1]
CBM50
  P5618_020665 (SafA) [XSD11950.1]
  P5618_030220 [XSD16271.1]
  P5618_015560 [XSD10984.1]
  P5618_023995 (SafA) [XSD12585.1]
  P5618_021230 [XSD12061.1]
  P5618_011080 [XSD15158.1]
  P5618_006700 [XSD14340.1]
  P5618_014285 [XSD10743.1]
  P5618_022575 [XSD12319.1]
  P5618_024150 (SpoviD) [XSD12616.1]
  P5618_006540 [XSD14308.1]
CBM50+CBM50
  P5618_016685 [XSD11203.1]
  P5618_015565 [XSD10985.1]
  P5618_002455 [XSD13550.1]
  P5618_016445 [XSD11155.1]
CBM50+CBM50+CBM50
  P5618_011945 [XSD15313.1]
  P5618_026410 [XSD13020.1]
CBM50+CBM50+GH18
  P5618_000105 [XSD13179.1]
  P5618_008805 [XSD14735.1]
  P5618_007590 [XSD14510.1]
CBMnc
  P5618_003885 [XSD13798.1]
CBMnc+GH13
  P5618_025220 (GlgB) [XSD12815.1]